One subsystem of EMBL GEMs Paenibacillus assamensis DSM 18201, a genome-scale metabolic model of Paenibacillus assamensis DSM 18201: 3 reactions and 3 genes.
The model file names no subsystems; reactions are grouped by the subsystem or pathway that their identifiers have in BiGG, VMH, KEGG or MetaCyc, so a group may be only a fragment of its pathway.

- H+ + NADPH + Succinic semialdehyde <=> Gamma-hydroxybutyrate + NADP+ in the cytosol. Gamma-hydroxybutyrate dehydrogenase (NADPH) (EC 1.1.1.-, 1.1.1.), encoded by WP_028593163.1.
- Butanoyl-CoA <=> Isobutyryl-CoA in the cytosol. Isobutyryl-CoA mutase (EC 5.4.99.13), no gene assigned.
- Myo-Inositol + NAD+ => H+ + NADH + 2-Inosose in the cytosol. Inositol 2-dehydrogenase (EC 1.1.1.18), encoded by WP_028593118.1 or WP_028596024.1.

Subsystem: Central Metabolism